D-alanine biosynthesis in Rickettsia sibirica 246

Class: Amino-acid biosynthesis. Proteins placed by automatic annotation (unreviewed entries).

Sub-pathway: D-alanine from L-alanine
Step 1 of 1: alanine racemase (EC 5.1.1.1). Genes: rsib_orf587 (Q7PAN0)
  L-alanine = D-alanine [RHEA:20249]
